MapMan bin: Protein biosynthesis > ribosome biogenesis > small ribosomal subunit (SSU) > SSU proteome > component RPS13
Species: Gossypium hirsutum
Database: MapMan bin assignment (PLAZA 5.0)
Identifier: 17.1.3.1.14
Parent bin: Protein biosynthesis > ribosome biogenesis > small ribosomal subunit (SSU) > SSU proteome

Genes assigned to this bin (11):
Gohir.D08G156100 Gohir.A09G178300 Gohir.D12G264600 Gohir.D09G173900 Gohir.A11G080300 Gohir.A07G146100 Gohir.A08G031000 Gohir.D08G042100 Gohir.D07G152200 Gohir.A08G135100 Gohir.A12G264400
